Organism: Dioscorea dumetorum
Source: MapMan bin assignment (PLAZA 5.0)

Genes assigned to this bin (1):
- DDU550G0354

MapMan bin: Secondary metabolism > terpenoids > carotenoid biosynthesis > carotenes > phytoene desaturase (PDS)
Identifier: 9.1.6.1.2
Parent bin: Secondary metabolism > terpenoids > carotenoid biosynthesis > carotenes
